DUMP biosynthesis in Fluviicola chungangensis

Class: Pyrimidine metabolism. Proteins placed by automatic annotation (unreviewed entries).

Sub-pathway: dUMP from dCTP (dUTP route)
Step 2 of 2: dUTP diphosphatase (EC 3.6.1.23). Genes: dut (FO442_17030, A0A556MJC1)
  dUTP + H2O = dUMP + diphosphate + H(+) [RHEA:10248]
